One subsystem of AGORA2 Natranaerovirga hydrolytica DSM 24176, a genome-scale metabolic model of Natranaerovirga hydrolytica DSM 24176, version 2.01: 3 reactions and 4 genes.
Reactions are grouped by the subsystem they have in other AGORA2 strains.

reaction | equation | compartment | EC | gene rule | PMID
2-Oxobutanoate formate lyase | 2-Oxobutanoate + CoA => Formate + Propanoyl-CoA | cytoplasm | 2.3.1.54 | Natranaerovirga_hydrolytica_DSM_24176__.RAST.CDS.2556 or Natranaerovirga_hydrolytica_DSM_24176__.RAST.CDS.2803 | -
Phosphate acetyltransferase | phosphate + Propanoyl-CoA => CoA + Propanoyl phosphate | cytoplasm | 2.3.1.8 | Natranaerovirga_hydrolytica_DSM_24176__.RAST.CDS.619 | -
Propionate kinase | ADP + Propanoyl phosphate <=> ATP + Propionate | cytoplasm | 2.7.2.1 | Natranaerovirga_hydrolytica_DSM_24176__.RAST.CDS.618 | -

Subsystem: Propanoate metabolism